L-lysine biosynthesis via DAP pathway in Thiohalorhabdus denitrificans

Class: Amino-acid biosynthesis. Proteins placed by automatic annotation (unreviewed entries).

Sub-pathway: (S)-tetrahydrodipicolinate from L-aspartate
Step 1 of 4: aspartate kinase (EC 2.7.2.4). Genes: SAMN05661077_2356 (A0A0P9CCF0)
  L-aspartate + ATP = 4-phospho-L-aspartate + ADP [RHEA:23776]
Step 2 of 4: aspartate-semialdehyde dehydrogenase (EC 1.2.1.11). Genes: asd (SAMN05661077_2656, A0A1G5HAF6)
  L-aspartate 4-semialdehyde + phosphate + NADP(+) = 4-phospho-L-aspartate + NADPH + H(+) [RHEA:24284]
Step 3 of 4: 4-hydroxy-tetrahydrodipicolinate synthase (EC 4.3.3.7). Genes: dapA (SAMN05661077_0322, A0A0P9C2H5)
  L-aspartate 4-semialdehyde + pyruvate = (2S,4S)-4-hydroxy-2,3,4,5-tetrahydrodipicolinate + H2O + H(+) [RHEA:34171]
Step 4 of 4: 4-hydroxy-tetrahydrodipicolinate reductase (EC 1.17.1.8). Genes: dapB (SAMN05661077_2514, A0A0P9C8N7)
  (S)-2,3,4,5-tetrahydrodipicolinate + NAD(+) + H2O = (2S,4S)-4-hydroxy-2,3,4,5-tetrahydrodipicolinate + NADH + H(+) [RHEA:35323]
  (S)-2,3,4,5-tetrahydrodipicolinate + NADP(+) + H2O = (2S,4S)-4-hydroxy-2,3,4,5-tetrahydrodipicolinate + NADPH + H(+) [RHEA:35331]

Sub-pathway: LL-2,6-diaminopimelate from (S)-tetrahydrodipicolinate (succinylase route)
Step 1 of 3: 2,3,4,5-tetrahydropyridine-2,6-dicarboxylate N-succinyltransferase (EC 2.3.1.117). Genes: dapD (SAMN05661077_1475, A0A0P9C5A0)
  (S)-2,3,4,5-tetrahydrodipicolinate + succinyl-CoA + H2O = (S)-2-succinylamino-6-oxoheptanedioate + CoA [RHEA:17325]
Step 3 of 3: succinyl-diaminopimelate desuccinylase (EC 3.5.1.18). Genes: dapE (SAMN05661077_1476, A0A0P9ENX4)
  N-succinyl-(2S,6S)-2,6-diaminopimelate + H2O = (2S,6S)-2,6-diaminopimelate + succinate [RHEA:22608]

Sub-pathway: DL-2,6-diaminopimelate from LL-2,6-diaminopimelate
Step 1 of 1: diaminopimelate epimerase (EC 5.1.1.7). Genes: dapF (SAMN05661077_2262, A0A0P9CVF2)
  (2S,6S)-2,6-diaminopimelate = meso-2,6-diaminopimelate [RHEA:15393]

Sub-pathway: L-lysine from DL-2,6-diaminopimelate
Step 1 of 1: diaminopimelate decarboxylase (EC 4.1.1.20). Genes: lysA (SAMN05661077_2261, A0A0P9GKI7)
  meso-2,6-diaminopimelate + H(+) = L-lysine + CO2 [RHEA:15101]
